Regulon: Sobic.003G018700 targets
Species: Sorghum bicolor
Database: PlantRegMap
Method: promoter scan with the factor's binding motif, no further support

Genes with the motif in their promoter (471):
Sobic.001G002600, Sobic.001G011700, Sobic.001G016050, Sobic.001G016200, Sobic.001G016350, Sobic.001G033400, Sobic.001G040300, Sobic.001G044800, Sobic.001G045700, Sobic.001G048000, Sobic.001G053000, Sobic.001G058900, Sobic.001G060800, Sobic.001G086000, Sobic.001G091200, Sobic.001G102500, Sobic.001G116200, Sobic.001G124300, Sobic.001G146000, Sobic.001G155800, Sobic.001G158900, Sobic.001G161400, Sobic.001G168400, Sobic.001G182700, Sobic.001G183900,
Sobic.001G189700, Sobic.001G198600, Sobic.001G208200, Sobic.001G215000, Sobic.001G226000, Sobic.001G236300, Sobic.001G250000, Sobic.001G252500, Sobic.001G261250, Sobic.001G263200, Sobic.001G272532, Sobic.001G280300, Sobic.001G290100, Sobic.001G294600, Sobic.001G310500, Sobic.001G333500, Sobic.001G352600, Sobic.001G365800, Sobic.001G366900, Sobic.001G372100, Sobic.001G389800, Sobic.001G401600, Sobic.001G438100, Sobic.001G441600, Sobic.001G444300,
Sobic.001G452400, Sobic.001G459800, Sobic.001G477300, Sobic.001G477350, Sobic.001G492600, Sobic.001G494950, Sobic.001G501300, Sobic.001G509100, Sobic.001G526600, Sobic.001G540700, Sobic.002G002500, Sobic.002G009900, Sobic.002G013700, Sobic.002G014300, Sobic.002G020600, Sobic.002G021700, Sobic.002G037600, Sobic.002G039900, Sobic.002G046700, Sobic.002G054600, Sobic.002G056800, Sobic.002G065900, Sobic.002G067400, Sobic.002G070000, Sobic.002G074500,
Sobic.002G076400, Sobic.002G093000, Sobic.002G097000, Sobic.002G099866, Sobic.002G101400, Sobic.002G109100, Sobic.002G114200, Sobic.002G114300, Sobic.002G115400, Sobic.002G134700, Sobic.002G140700, Sobic.002G141900, Sobic.002G166800, Sobic.002G179500, Sobic.002G194500, Sobic.002G198300, Sobic.002G203600, Sobic.002G205700, Sobic.002G230500, Sobic.002G239300, Sobic.002G253100, Sobic.002G256800, Sobic.002G271100, Sobic.002G272800, Sobic.002G273300,
Sobic.002G277600, Sobic.002G281700, Sobic.002G286632, Sobic.002G292700, Sobic.002G293100, Sobic.002G299200, Sobic.002G300000, Sobic.002G309600, Sobic.002G311200, Sobic.002G313300, Sobic.002G314700, Sobic.002G317400, Sobic.002G328500, Sobic.002G331200, Sobic.002G337600, Sobic.002G339600, Sobic.002G343901, Sobic.002G348200, Sobic.002G357400, Sobic.002G360301, Sobic.002G366700, Sobic.002G374600, Sobic.002G375300, Sobic.002G380400, Sobic.002G386900,
Sobic.002G393400, Sobic.002G394500, Sobic.002G394550, Sobic.002G394600, Sobic.002G412700, Sobic.002G420900, Sobic.002G426501, Sobic.002G428600, Sobic.002G429800, Sobic.003G004500, Sobic.003G010800, Sobic.003G010900, Sobic.003G025400, Sobic.003G025800, Sobic.003G032500, Sobic.003G038500, Sobic.003G038600, Sobic.003G039900, Sobic.003G043900, Sobic.003G052300, Sobic.003G061900, Sobic.003G066900, Sobic.003G068150, Sobic.003G070500, Sobic.003G073133,
Sobic.003G084300, Sobic.003G099600, Sobic.003G101850, Sobic.003G102500, Sobic.003G110100, Sobic.003G120800, Sobic.003G124000, Sobic.003G125851, Sobic.003G128700, Sobic.003G134400, Sobic.003G151600, Sobic.003G176100, Sobic.003G181600, Sobic.003G188300, Sobic.003G190100, Sobic.003G204000, Sobic.003G204200, Sobic.003G207200, Sobic.003G217100, Sobic.003G224700, Sobic.003G225900, Sobic.003G228100, Sobic.003G234300, Sobic.003G244300, Sobic.003G244500,
Sobic.003G258300, Sobic.003G258400, Sobic.003G266900, Sobic.003G267400, Sobic.003G300500, Sobic.003G306000, Sobic.003G316200, Sobic.003G328000, Sobic.003G328800, Sobic.003G347520, Sobic.003G370200, Sobic.003G373600, Sobic.003G376500, Sobic.003G384700, Sobic.003G388201, Sobic.003G388251, Sobic.003G391100, Sobic.003G394300, Sobic.003G395300, Sobic.003G430400, Sobic.003G438200, Sobic.004G011700, Sobic.004G012700, Sobic.004G018500, Sobic.004G032100,
Sobic.004G033200, Sobic.004G033300, Sobic.004G036700, Sobic.004G037200, Sobic.004G039600, Sobic.004G053400, Sobic.004G053900, Sobic.004G063900, Sobic.004G116050, Sobic.004G126601, Sobic.004G128600, Sobic.004G137701, Sobic.004G139300, Sobic.004G142400, Sobic.004G156950, Sobic.004G167600, Sobic.004G167700, Sobic.004G171000, Sobic.004G177300, Sobic.004G189900, Sobic.004G204500, Sobic.004G207600, Sobic.004G207700, Sobic.004G230800, Sobic.004G232700,
Sobic.004G239901, Sobic.004G278800, Sobic.004G280100, Sobic.004G281750, Sobic.004G292001, Sobic.004G292200, Sobic.004G292400, Sobic.004G292600, Sobic.004G292800, Sobic.004G297900, Sobic.004G299000, Sobic.004G308100, Sobic.004G313200, Sobic.004G317600, Sobic.004G339900, Sobic.004G345500, Sobic.004G346500, Sobic.004G351400, Sobic.005G000800, Sobic.005G002400, Sobic.005G005700, Sobic.005G008201, Sobic.005G045300, Sobic.005G045800, Sobic.005G059400,
Sobic.005G072100, Sobic.005G077400, Sobic.005G090800, Sobic.005G101900, Sobic.005G103500, Sobic.005G105000, Sobic.005G106200, Sobic.005G107300, Sobic.005G110496, Sobic.005G112900, Sobic.005G114300, Sobic.005G120800, Sobic.005G129716, Sobic.005G139075, Sobic.005G139150, Sobic.005G146900, Sobic.005G149200, Sobic.005G162600, Sobic.005G172300, Sobic.005G172800, Sobic.005G184200, Sobic.005G194100, Sobic.005G196900, Sobic.005G201000, Sobic.005G206300,
Sobic.005G207550, Sobic.005G208100, Sobic.005G208950, Sobic.005G211400, Sobic.005G220101, Sobic.005G222900, Sobic.006G001100, Sobic.006G005000, Sobic.006G011000, Sobic.006G012900, Sobic.006G025700, Sobic.006G042000, Sobic.006G050900, Sobic.006G075450, Sobic.006G077000, Sobic.006G088000, Sobic.006G089200, Sobic.006G090300, Sobic.006G090400, Sobic.006G102900, Sobic.006G121900, Sobic.006G129200, Sobic.006G130900, Sobic.006G163700, Sobic.006G163800,
Sobic.006G164000, Sobic.006G173900, Sobic.006G179200, Sobic.006G188000, Sobic.006G192500, Sobic.006G197000, Sobic.006G206700, Sobic.006G206800, Sobic.006G224200, Sobic.006G225600, Sobic.006G247100, Sobic.006G247700, Sobic.006G268500, Sobic.007G001100, Sobic.007G005200, Sobic.007G012400, Sobic.007G025100, Sobic.007G035600, Sobic.007G036700, Sobic.007G043000, Sobic.007G060201, Sobic.007G076800, Sobic.007G077100, Sobic.007G078100, Sobic.007G096900,
Sobic.007G098950, Sobic.007G107000, Sobic.007G111300, Sobic.007G116500, Sobic.007G116800, Sobic.007G120800, Sobic.007G121400, Sobic.007G123850, Sobic.007G147600, Sobic.007G147700, Sobic.007G148800, Sobic.007G154701, Sobic.007G164400, Sobic.007G165300, Sobic.007G165600, Sobic.007G168100, Sobic.007G188100, Sobic.007G189800, Sobic.007G204300, Sobic.007G204400, Sobic.007G208600, Sobic.007G216550, Sobic.007G223200, Sobic.007G226800, Sobic.008G001100,
Sobic.008G010750, Sobic.008G019300, Sobic.008G020000, Sobic.008G025700, Sobic.008G028600, Sobic.008G031200, Sobic.008G032100, Sobic.008G035000, Sobic.008G037800, Sobic.008G042500, Sobic.008G048966, Sobic.008G075350, Sobic.008G103800, Sobic.008G103900, Sobic.008G106000, Sobic.008G109200, Sobic.008G111100, Sobic.008G111150, Sobic.008G117000, Sobic.008G118700, Sobic.008G123300, Sobic.008G125700, Sobic.008G130000, Sobic.008G144900, Sobic.008G147000,
Sobic.008G148900, Sobic.008G152800, Sobic.008G159100, Sobic.008G163100, Sobic.008G169650, Sobic.008G175800, Sobic.008G176600, Sobic.008G181000, Sobic.008G181200, Sobic.008G187200, Sobic.008G187500, Sobic.008G190600, Sobic.008G193400, Sobic.009G001200, Sobic.009G007500, Sobic.009G010400, Sobic.009G016900, Sobic.009G020900, Sobic.009G025400, Sobic.009G026300, Sobic.009G026400, Sobic.009G031500, Sobic.009G040325, Sobic.009G042600, Sobic.009G052800,
Sobic.009G055550, Sobic.009G080200, Sobic.009G086200, Sobic.009G094450, Sobic.009G113200, Sobic.009G116000, Sobic.009G149800, Sobic.009G165800, Sobic.009G166400, Sobic.009G171600, Sobic.009G175100, Sobic.009G196500, Sobic.009G207200, Sobic.009G207300, Sobic.009G207500, Sobic.009G212100, Sobic.009G213700, Sobic.009G217800, Sobic.009G225700, Sobic.009G239500, Sobic.009G259100, Sobic.010G001400, Sobic.010G001800, Sobic.010G009300, Sobic.010G013500,
Sobic.010G015400, Sobic.010G022100, Sobic.010G027300, Sobic.010G032100, Sobic.010G044400, Sobic.010G047200, Sobic.010G050700, Sobic.010G063200, Sobic.010G065200, Sobic.010G067700, Sobic.010G074900, Sobic.010G079850, Sobic.010G080200, Sobic.010G080500, Sobic.010G109800, Sobic.010G114600, Sobic.010G115900, Sobic.010G118500, Sobic.010G123500, Sobic.010G125900, Sobic.010G129700, Sobic.010G150575, Sobic.010G158000, Sobic.010G168200, Sobic.010G170500,
Sobic.010G170550, Sobic.010G180000, Sobic.010G184600, Sobic.010G194100, Sobic.010G206000, Sobic.010G207400, Sobic.010G210300, Sobic.010G212350, Sobic.010G217100, Sobic.010G221900, Sobic.010G225001, Sobic.010G231700, Sobic.010G231800, Sobic.010G233600, Sobic.010G235700, Sobic.010G235800, Sobic.010G244300, Sobic.010G244400, Sobic.010G248800, Sobic.010G254700, Sobic.010G279100
